Carbohydrate-active enzymes of one genome, by CAZy family (JGI protein ids).
Glycoside Hydrolases (GH) in 297 proteins; GlycosylTransferases (GT) in 104 proteins; Polysaccharide Lyases (PL) in 8 proteins; Carbohydrate Esterases (CE) in 36 proteins; Auxiliary Activitys (AA) in 128 proteins; Carbohydrate-Binding Modules (CBM) in 125 proteins

GH1
  87077
GH2
  446820
  143916
  648519
  446296
  658485
  452480
  600591
  563194
GH3
  3393
  588655
  277550
  608655
  133366
  172195
  505300
  641245
  507980
  148085
  123691
  515417
  545715
  537306
GH5
  75343
  510788
  540452
  641126
  445274
  333477
  549624
  551755
  547911
  571276
  448899
  656445
GH6
  267193
  431683
  505636
GH6+CBM1
  569872
GH7
  514004
  205179
  160886
  493328
  607925
  527756
  161194
GH7+CBM1
  223399
GH10
  507994
  504339
  624786
  508392
  484443
GH10+CBM1
  435959
  551689
GH11
  507532
  499680
  532237
  451619
  588944
  498794
  101541
  588943
  169191
  255045
  586894
GH11+CBM1
  504987
GH12
  445773
  618168
GH13
  527542
  603380
  606559
  452596
GH13+CBM20
  213999
GH13+GH133
  536458
GH13+GT5
  289550
  144081
  539033
  504176
GH15
  39156
GH15+CBM20
  149769
  21295
GH16
  550983
  141695
  122232
  532298
  393718
  656888
  15817
  587166
  179235
  497292
  591407
  455524
  254522
  251696
  612283
  560555
  532033
  613483
  628858
GH16+CBM1
  103781
GH17
  578106
  150079
  167588
  202143
  215990
GH18
  231176
  636896
  301728
  311993
  607381
  658197
  624764
  629814
  570816
GH18+CBM1
  508688
GH18+CBM50
  399204
GH20
  179378
GH24
  537827
  509133
GH25
  561999
GH27
  455988
  571452
GH27+CBMnc
  451021
GH28
  505683
  643041
  658666
  613168
GH30
  572466
  449101
GH31
  479094
  572985
  148807
  577824
  446040
  129133
GH35
  564251
  624451
GH36
  59437
GH37
  604468
  530011
GH38
  227404
GH39
  617986
GH43
  549586
  615986
  540050
  205415
  620813
  328484
GH43+CBM35
  529647
GH43+CBM42
  571459
GH43+CBM6
  658530
  646624
GH43+CBM66
  504957
GH43+CBM91
  561574
  620259
GH43+CBMnc
  455487
  242879
GH45
  619512
  346265
  489906
GH45+CBM1
  11451
GH47
  510993
  105032
  137383
  435771
  346587
  24051
  432504
  610319
  449589
  572424
GH51
  555383
GH53
  544242
GH55
  555584
  34667
  465782
  132812
  537951
  588460
  627808
  437708
  567641
  619108
  652596
  557856
  614570
  603685
  619971
GH62
  602134
  155544
GH62+CBM1
  659742
GH63
  603812
GH64
  501148
  445068
GH64+CBM6+GH18
  530260
GH67
  574765
GH71
  530325
  574767
  29803
GH71+CBM24
  604075
GH71+CBM24+CBM24
  656756
GH71+CBM24+CBM24+CBM24
  603985
  605454
  389665
GH72
  540315
  452663
  593424
  454574
GH72+CBM43
  556865
  287054
GH74+CBM1
  348474
GH75
  507320
  436944
GH76
  259670
  36795
  2219
  111317
  322506
  532787
  564297
  453538
  123275
  451972
  113720
  582786
GH78
  528630
  504917
GH79
  653046
GH81
  443561
GH92
  288329
  603858
GH93
  514161
  649551
  443145
  600812
  560045
GH94
  67979
GH95
  505912
GH105
  606913
GH114
  647295
  561327
GH115
  503037
  238619
  606302
GH125
  441355
  458061
  651550
GH128
  400973
  331013
  90207
  490312
  569844
GH131
  580299
GH131+CBM1
  547066
GH132
  282529
  428426
GH135
  540498
  540512
  585424
  599739
GH141
  108362
GH142+CBMnc
  555001
GH146
  607508
GH152
  628313
GH154
  532937
GHnc
  25417
  606136
  450920
  533938
  231288
  437772
  434743
  284462
GHnc+CBM66
  599706
GT1
  576753
  657432
  548352
  545580
  486907
  617331
  432356
  653313
  546591
GT2
  496432
  582436
  610506
  303751
  160640
  618101
  274201
  245868
  54089
  1351
  35689
  330112
GT3
  494592
GT4
  563318
  76231
  430498
  568681
  544689
  111903
  631566
GT8
  124120
  611038
  607294
  632950
GT15
  264624
  656345
  254280
  130240
GT17
  605004
GT20
  539572
  51970
  233052
GT21
  558550
GT22
  598795
  550565
  644365
  554731
GT24
  242464
GT31
  339211
  496780
GT32
  32121
  611232
  205808
  73116
  610358
  479858
GT33
  576533
GT34
  526817
  435084
GT35
  117780
GT39
  11263
  552559
  242644
GT41
  210993
GT48
  613932
GT50
  559937
GT55
  292220
GT57
  180211
  471634
GT58
  654802
GT59
  569698
GT62
  543157
  181447
  434756
GT64
  619943
GT66
  640033
GT69
  563171
  192084
  604728
  572130
GT71
  653041
GT76
  468546
GT90
  499353
  569655
  161242
  256242
  101489
  564365
GT139
  348307
GTnc
  649954
  575911
  616479
  502394
  659207
  347709
  141487
  451193
  633
  446180
  435774
  225559
PL1
  655191
  604373
  428826
PL3
  604124
PL4
  198980
  111022
PL20
  562679
PL42
  561953
CE1
  491554
  594080
  577631
  632052
  429900
  630009
CE1+CBM1
  35558
CE2
  548892
CE3
  607635
  72336
CE4
  67437
  127808
CE5
  473166
  624797
  331142
  528263
  580605
  623053
  69950
  629432
  654328
  481321
CE5+CBM1
  621530
CE8
  514596
CE9
  136103
CE12
  577085
CE15
  650994
  546735
CE16
  578569
CEnc
  164039
AA1
  453365
  434672
  145451
  450410
  604414
  656763
  646454
  203841
  609729
  139695
  658388
  503178
  157712
  658932
  473747
  526411
  139474
  158681
AA2
  632225
  426278
AA3
  592185
  530567
  255115
  576356
  655485
  573155
  555350
  13359
  468310
  278075
  653609
  655582
  476906
  440860
  317002
  539543
  501657
  124133
  533386
  630017
  124118
  566259
  498769
  608598
  497822
  536875
  602712
  563707
  553257
  652965
  653974
  438620
  570879
AA4
  502674
  658808
  657366
AA5
  529808
  567424
  561493
AA6
  567361
AA7
  589998
  603570
  72999
AA8
  432491
  410085
  401429
  549295
  218693
  613867
AA8+AA3
  431731
AA8+AA3+CBM1
  436501
AA8+CBM50
  596053
AA9
  207124
  565388
  612737
  588763
  118274
  577969
  641273
  537937
  586108
  580463
  454956
  258226
  616541
  629234
  499702
  47194
  480602
  627211
  437282
  645439
  564127
  212235
  539544
  628836
  537080
  624514
  628351
  452886
  628115
  655173
AA9+CBM1
  566304
  447258
  658840
  236945
  334938
  580890
  149472
AA9+GH79
  653476
AA11
  555802
  616824
  649732
  309002
  609251
  504709
AA12
  601671
  432467
  553338
  132333
  451146
  31972
AA13+CBM20
  30597
AA14
  548950
AA16
  552815
  533811
CBM1
  484108
  591380
  424531
CBM1+CE15
  613488
CBM1+CE16
  580421
CBM1+GH5
  102872
CBM1+GH6
  585120
CBM12+CBM12
  602891
CBM18
  399729
  620180
CBM18+CBM18
  443667
CBM18+CBM18+CBM18
  616755
CBM18+CBM18+CBM18+CBM18+CBM18+CBM18+CBM18+CBM18+CBM18+CBM18+CBM18
  646015
CBM18+CBM18+CBM18+CBM24+CBM24+CBM24+CBM24
  569531
CBM18+CBM18+GH18
  532892
  646016
  577429
  627509
CBM18+CBM18+GHnc
  586037
CBM18+CBM24+CBM24+CBM24
  599340
CBM18+CE4
  206961
CBM18+CE4+CBM18+CBM18
  535345
CBM18+GH18
  504142
  565963
  658361
  130031
  594616
CBM18+GH18+CBM24
  628053
CBM21
  605458
CBM35+GH26
  497804
CBM48
  606718
CBM48+GH13
  429962
CBM50
  588919
  437752
  627568
  481791
  124575
  612677
  610619
CBM50+CBM18
  494876
  650565
CBM50+CBM18+CBM50
  193636
CBM50+CBM18+GH18
  537195
CBM50+CBM18+GH18+CBM24
  634464
CBM50+CBM24+CBM24
  634214
  389026
CBM50+CBM50
  127472
  455517
  615417
  538695
CBM50+CBM50+CBM18+GH18
  623806
  615390
CBM50+CBM50+CBM50
  40862
  658362
  645415
  511120
CBM50+CBM50+CBM50+CBM50
  509899
  537394
CBM52
  571877
  495326
CBM66
  533932
CBM87+CE18
  604671
  502382
CBMnc
  608944
  542715

Together, these records describe Pseudorhypophila mangenotii IMI 229747 v1.0 (Trimang1).